Amino sugar and nucleotide sugar metabolism in Peptoniphilus senegalensis (metagenomic species pangenome msp_1648)
Subsystem of Gut microbiome atlas model msp_1648, a genome-scale metabolic model of Peptoniphilus senegalensis (metagenomic species pangenome msp_1648). It holds 10 reactions.
The model file names no subsystems; reactions are grouped by the subsystem or pathway that their identifiers have in BiGG, VMH, KEGG or MetaCyc, so a group may be only a fragment of its pathway.

1. Hexosaminidase, EC 3.2.1.52
   H2O + Chitobiose -> 2 N-Acetyl-D-glucosamine  (cytosol)

2. D-Glucosamine 1-phosphate 1,6-phosphomutase, EC 5.4.2.10, 5.4.2.2
   D-Glucosamine1-phosphate <-> D-Glucosamine phosphate  (cytosol)

3. Acetyl-CoA:D-glucosamine-1-phosphate N-acetyltransferase, EC 2.3.1.157, 2.3.1.4
   Acetyl-CoA + D-Glucosamine1-phosphate -> CoA + H+ + N-Acetyl-D-glucosamine1-phosphate  (cytosol)

4. UTP:N-acetyl-alpha-D-glucosamine-1-phosphate uridylyltransferase, EC 2.7.7.23
   UTP + N-Acetyl-D-glucosamine1-phosphate <-> PPi + UDP-N-acetylglucosamine  (cytosol)

5. UDP-N-acetyl-D-glucosamine 2-epimerase, EC 5.1.3.14
   UDP-N-acetylglucosamine <-> UDP-N-acetyl-D-mannosamine  (cytosol)

6. rxn01953, EC 3.1.4.-, 5.1.3.14
   H2O + UDP-N-acetyl-D-mannosamine -> UDP + N-Acetyl-D-mannosamine  (cytosol)

7. Phosphoenolpyruvate:UDP-N-acetyl-D-glucosamine, EC 2.5.1.7
   UDP-N-acetylglucosamine + Phosphoenolpyruvate <-> Phosphate + H+ + UDP-N-acetylglucosamine enolpyruvate  (cytosol)

8. UDP-N-acetylmuramate:NADP+ oxidoreductase, EC 1.1.1.158
   NADH + H+ + UDP-N-acetylglucosamine enolpyruvate -> NAD + UDP-MurNAc  (cytosol)

9. UDP-N-acetylmuramate:NADP+ oxidoreductase, EC 1.1.1.158
   NADPH + H+ + UDP-N-acetylglucosamine enolpyruvate -> NADP + UDP-MurNAc  (cytosol)

10. rxn07476, EC 2.7.8.-
   Undecaprenylphosphate + UDP-L-Ara4FN <-> UDP + Undecaprenyl phosphate alpha-L-Ara4FN  (cytosol)